A KEGG organism pathway
Organism: Ureaplasma urealyticum (Prokaryotes > Bacteria > Mycoplasmatota > Ureaplasma)
Genes are placed on KEGG's reference pathway by orthology. The organism may not use every step.

[Reactions]
Adenylyl-[sulfur-carrier protein] => Thiocarboxy-[sulfur-carrier protein]. [Enzyme]-S-sulfanylcysteine + Adenylyl-[sulfur-carrier protein] + Reduced acceptor <=> AMP + Thiocarboxy-[sulfur-carrier protein] + [Enzyme]-cysteine + Acceptor (R07461, EC 2.8.1.4). Catalysed by tRNA uracil 4-sulfurtransferase: thiI (UUR10_0463).
Thiamin monophosphate => Thiamine. Thiamin monophosphate + H2O <=> Thiamine + Orthophosphate (R02135, EC 3.1.3.100). Catalysed by ribosome biogenesis GTPase / thiamine phosphate phosphatase: rsgA (UUR10_0211).
Thiamin diphosphate => Thiamin monophosphate. Thiamin diphosphate + H2O <=> Thiamin monophosphate + Orthophosphate (R00615, EC 3.6.1.-). Catalysed by ribosome biogenesis GTPase / thiamine phosphate phosphatase: rsgA.
Thiamin diphosphate => Thiamin triphosphate. Thiamin diphosphate + ADP <=> Thiamin triphosphate + AMP (R11319, EC 2.7.4.3). Catalysed by adenylate kinase: UUR10_0246.

Name of this pathway: Thiamine metabolism - Ureaplasma urealyticum
KEGG pathway uue00730
Class: Metabolism > Metabolism of cofactors and vitamins
